# Two-component system - Luteimicrobium xylanilyticum
KEGG pathway lxl02020
Organism: Luteimicrobium xylanilyticum (Prokaryotes > Bacteria > Actinomycetota > Luteimicrobium)
Derived from the reference map by orthology, which does not show that the pathway is active here.
Class: Environmental Information Processing > Signal transduction

Two-component signal transduction systems enable bacteria to sense, respond, and adapt to changes in their environment or in their intracellular state. Each two-component system consists of a sensor protein-histidine kinase (HK) and a response regulator (RR). In the prototypical two-component pathway, the sensor HK phosphorylates its own conserved His residue in response to a signal(s) in the environment. Subsequently, the phosphoryl group of HK is transferred onto a specific Asp residue on the RR. The activated RR can then effect changes in cellular physiology, often by regulating gene expression. Two-component pathways thus often enable cells to sense and respond to stimuli by inducing changes in transcription.

## Interactions and regulation (reference wiring, genes placed by orthology)
  Key: -> activation, -| inhibition, => induced expression, =| repressed expression, --- binding, -+- dissociation, ..> indirect effect, -/- lost interaction, ... state change.
  Orthophosphate is linked to KDY119_00612 [senX3] (relation type not given)
  KDY119_00612 [senX3] -> KDY119_00613 [regX3] (phosphorylation)
  KDY119_00613 [regX3] => phoA; KDY119_02957 [pstS]; KDY119_00612 [senX3]
  Potassium cation -> kdpD
  kdpD -> KDY119_03586 [kdpE] (phosphorylation)
  KDY119_03586 [kdpE] => kdpA; kdpB; kdpC
  KDY119_02186 [desK] -> KDY119_02185 [desR] (phosphorylation)
  CO is linked to devS (relation type not given)
  devS -> KDY119_03661 [devR] (phosphorylation)
  Nitric oxide is linked to devS (relation type not given)
  mtrB -> KDY119_02561 [mtrA] (phosphorylation)
  KDY119_02561 [mtrA] => KDY119_03781 [dnaA]
  glnD -> KDY119_01367 [glnB]/KDY119_02207 [glnB]
  KDY119_02009 [vanSAc] -> rcsC (phosphorylation)
  rcsC => vanY/KDY119_02011 [vanY]

## Genes
  phoA (KDY119_01819): Alkaline phosphatase [K01077; EC 3.1.3.1]
  KDY119_00612: Histidine kinase [K07768; EC 2.7.13.3]
  KDY119_00613: Sensory transduction protein regX3 [K07776]
  KDY119_02957: Phosphate-binding protein PstS2 [K02040]
  kdpD (KDY119_03587): Histidine kinase [K07646; EC 2.7.13.3]
  KDY119_03586: DNA-binding response regulator MtrA [K07667]
  kdpA (KDY119_03590): Potassium-transporting ATPase [K01546]
  kdpB (KDY119_03589): Potassium-transporting ATPase [K01547; EC 7.2.2.6]
  kdpC (KDY119_03588): Potassium-transporting ATPase [K01548]
  KDY119_01588: hypothetical protein [K02259; EC 1.17.99.9]
  sacB (KDY119_03067): Levansucrase [K00692; EC 2.4.1.10]
  KDY119_00722: Activating signal cointegrator 1 complex subunit 2 like protein [K08372; EC 3.4.21.-]
  pepD (KDY119_02424): Serine protease HTRA4 [K08372; EC 3.4.21.-]
  mtrB (KDY119_02560): Histidine kinase [K07654; EC 2.7.13.3]
  KDY119_02561: Response regulator PleD [K07670]
  KDY119_03781: Chromosomal replication initiator protein DnaA [K02313]
  KDY119_02009: Histidine kinase [K18351; EC 2.7.13.3]
  rcsC (KDY119_02010): Histidine kinase [K18352]
  vanY (KDY119_00216): Zinc D-Ala-D-Ala carboxypeptidase [K07260; EC 3.4.17.14]
  KDY119_02011: hypothetical protein [K07260; EC 3.4.17.14]
  citE (KDY119_00178): Citryl-CoA lyase [K01644; EC 4.1.3.34]
  KDY119_00262: Citryl-CoA lyase [K01644; EC 4.1.3.34]
  KDY119_02186: Histidine kinase [K07778; EC 2.7.13.3]
  KDY119_02185: Stage 0 sporulation protein [K07693]
  devS (KDY119_03660): Histidine kinase [K07682; EC 2.7.13.3]
  KDY119_03661: Chemotaxis response regulator protein-glutamate methylesterase [K07695]
  KDY119_02881: hypothetical protein [K02279]
  KDY119_00501: Putative conjugal transfer protein [K02283; EC 7.4.2.8]
  KDY119_00502: hypothetical protein [K12510]
  glnD (KDY119_01368): [Protein-PII] uridylyltransferase [K00990; EC 2.7.7.59]
  KDY119_01367: Nitrogen regulatory protein P-II [K04751]
  KDY119_02207: Nitrogen regulatory protein P-II [K04751]
  glnA (KDY119_02119): Glutamine synthetase [K01915; EC 6.3.1.2]
  KDY119_02121: Glutamine synthetase [K01915; EC 6.3.1.2]
  KDY119_03204: Acetyl-CoA C-acetyltransferase [K00626; EC 2.3.1.9]
  atoB (KDY119_00175): Acetyl-CoA C-acetyltransferase [K00626; EC 2.3.1.9]
  cph1 (KDY119_01353): Histidine kinase [K11354; EC 2.7.13.3]
  phoR (KDY119_02235): Histidine kinase [K11357; EC 2.7.13.3]
  KDY119_00469: Lysophospholipase nte1 [K10914]
  glsA (KDY119_02247): Glutaminase [K01425; EC 3.5.1.2]
  KDY119_03584: Glutaminase [K01425; EC 3.5.1.2]
  cydA (KDY119_02335): Ubiquinol oxidase (electrogenic, non H(+)-transporting) [K00425; EC 7.1.1.7]
  cydB (KDY119_02336): Ubiquinol oxidase (electrogenic, non H(+)-transporting) [K00426; EC 7.1.1.7]
  KDY119_03714: Protein-tyrosine-phosphatase [K25307; EC 3.1.3.48]
  wecB (KDY119_03123): UDP-N-acetylglucosamine 2-epimerase (non-hydrolyzing) [K01791; EC 5.1.3.14]
  KDY119_01765: Pectinesterase [K01051; EC 3.1.1.11]
  KDY119_00977: Cellulase [K01179; EC 3.2.1.4]
